One subsystem of EMBL GEMs Dehalobacter restrictus DSM 9455 PER K23 DSM 9455, a genome-scale metabolic model of Dehalobacter restrictus DSM 9455 PER K23 DSM 9455: 3 reactions and 2 genes.
The model file names no subsystems; reactions are grouped by the subsystem or pathway that their identifiers have in BiGG, VMH, KEGG or MetaCyc, so a group may be only a fragment of its pathway.

reaction | equation | compartment | EC | gene rule | PMID
L-2,3,4,5-tetrahydrodipicolinate N2-acetyltransferase | Acetyl-CoA + H2O + 2,3,4,5-Tetrahydrodipicolinate → CoA + N-Acetyl-L-2-amino-6-oxopimelate | cytosol | 2.3.1.89 | WP_019225318.1 | -
E N-acetyl-L,L-diaminopimelate aminotransferase | L-Glutamate + N-Acetyl-L-2-amino-6-oxopimelate ⇌ 2-Oxoglutarate + N6-Acetyl-LL-2,6-diaminoheptanedioate | cytosol | 2.6.1.- | WP_083851310.1 | -
N-acetyl-L,L-diaminopimelate deacetylase | H2O + N6-Acetyl-LL-2,6-diaminoheptanedioate ⇌ LL-2,6-Diaminoheptanedioate + Acetate | cytosol | 3.5.1.47 | - | -

Subsystem: Lysine biosynthesis